Organism: Streptococcus pasteurianus ATCC 43144. Proteins placed by automatic annotation (unreviewed entries).

Sub-pathway: AMP from ADP
Step 1 of 1: adenylate kinase (EC 2.7.4.3). Genes: adk (SGPB_0069, F5X467)
  AMP + ATP = 2 ADP [RHEA:12973]

Sub-pathway: AMP from adenine
Step 1 of 1: adenine phosphoribosyltransferase (EC 2.4.2.7). Genes: apt (SGPB_0686, F5X5U0)
  AMP + diphosphate = 5-phospho-alpha-D-ribose 1-diphosphate + adenine [RHEA:16609]

Pathway: AMP biosynthesis via salvage pathway (purine metabolism) in Streptococcus pasteurianus ATCC 43144.
